# ORGLA02G0063000 targets (part 14 of 14)

Organism: Oryza glaberrima
Source: PlantRegMap

Genes with the motif in their promoter, continued:
ORGLA11G0123400, ORGLA11G0123700, ORGLA11G0123900, ORGLA11G0124700, ORGLA11G0124900, ORGLA11G0125000, ORGLA11G0125100, ORGLA11G0125200, ORGLA11G0126100, ORGLA11G0126300, ORGLA11G0126500, ORGLA11G0127000, ORGLA11G0128400, ORGLA11G0128500, ORGLA11G0128600, ORGLA11G0128700, ORGLA11G0128800, ORGLA11G0128900, ORGLA11G0129200, ORGLA11G0129400, ORGLA11G0129700, ORGLA11G0129900, ORGLA11G0130000, ORGLA11G0130100, ORGLA11G0130200,
ORGLA11G0130400, ORGLA11G0130500, ORGLA11G0130600, ORGLA11G0130800, ORGLA11G0130900, ORGLA11G0131300, ORGLA11G0131400, ORGLA11G0131600, ORGLA11G0131700, ORGLA11G0131800, ORGLA11G0131900, ORGLA11G0132300, ORGLA11G0132400, ORGLA11G0132500, ORGLA11G0132600, ORGLA11G0132700, ORGLA11G0133000, ORGLA11G0133300, ORGLA11G0133600, ORGLA11G0134200, ORGLA11G0134400, ORGLA11G0134500, ORGLA11G0134600, ORGLA11G0134800, ORGLA11G0135000,
ORGLA11G0135200, ORGLA11G0135500, ORGLA11G0135600, ORGLA11G0135700, ORGLA11G0135800, ORGLA11G0136000, ORGLA11G0136100, ORGLA11G0136200, ORGLA11G0136300, ORGLA11G0136700, ORGLA11G0137100, ORGLA11G0137200, ORGLA11G0137400, ORGLA11G0137500, ORGLA11G0137600, ORGLA11G0137900, ORGLA11G0138000, ORGLA11G0138300, ORGLA11G0138400, ORGLA11G0138700, ORGLA11G0138900, ORGLA11G0139000, ORGLA11G0139100, ORGLA11G0139200, ORGLA11G0139500,
ORGLA11G0139900, ORGLA11G0140100, ORGLA11G0140700, ORGLA11G0140800, ORGLA11G0141200, ORGLA11G0141500, ORGLA11G0141600, ORGLA11G0141700, ORGLA11G0141800, ORGLA11G0142000, ORGLA11G0142200, ORGLA11G0142300, ORGLA11G0142900, ORGLA11G0143000, ORGLA11G0144400, ORGLA11G0144700, ORGLA11G0145000, ORGLA11G0145200, ORGLA11G0145300, ORGLA11G0145800, ORGLA11G0145900, ORGLA11G0146000, ORGLA11G0146100, ORGLA11G0146300, ORGLA11G0146400,
ORGLA11G0146600, ORGLA11G0146700, ORGLA11G0146800, ORGLA11G0146900, ORGLA11G0147400, ORGLA11G0147600, ORGLA11G0147700, ORGLA11G0148300, ORGLA11G0148400, ORGLA11G0148600, ORGLA11G0148700, ORGLA11G0149000, ORGLA11G0149200, ORGLA11G0149400, ORGLA11G0149500, ORGLA11G0149900, ORGLA11G0150300, ORGLA11G0150400, ORGLA11G0150600, ORGLA11G0150700, ORGLA11G0150900, ORGLA11G0151500, ORGLA11G0151700, ORGLA11G0151800, ORGLA11G0152000,
ORGLA11G0152300, ORGLA11G0152400, ORGLA11G0152600, ORGLA11G0152800, ORGLA11G0152900, ORGLA11G0153000, ORGLA11G0153100, ORGLA11G0153400, ORGLA11G0153600, ORGLA11G0153800, ORGLA11G0153900, ORGLA11G0154000, ORGLA11G0154100, ORGLA11G0154600, ORGLA11G0155100, ORGLA11G0155300, ORGLA11G0155500, ORGLA11G0155800, ORGLA11G0155900, ORGLA11G0156300, ORGLA11G0156400, ORGLA11G0156500, ORGLA11G0156700, ORGLA11G0156800, ORGLA11G0156900,
ORGLA11G0157200, ORGLA11G0157300, ORGLA11G0157400, ORGLA11G0157500, ORGLA11G0157600, ORGLA11G0158400, ORGLA11G0158500, ORGLA11G0158600, ORGLA11G0158700, ORGLA11G0158800, ORGLA11G0158900, ORGLA11G0159000, ORGLA11G0159200, ORGLA11G0159300, ORGLA11G0159400, ORGLA11G0159500, ORGLA11G0159600, ORGLA11G0159700, ORGLA11G0160100, ORGLA11G0160200, ORGLA11G0160300, ORGLA11G0160400, ORGLA11G0160900, ORGLA11G0161000, ORGLA11G0161300,
ORGLA11G0161400, ORGLA11G0161700, ORGLA11G0161800, ORGLA11G0161900, ORGLA11G0162000, ORGLA11G0162100, ORGLA11G0162300, ORGLA11G0162400, ORGLA11G0162600, ORGLA11G0162800, ORGLA11G0163500, ORGLA11G0164500, ORGLA11G0164600, ORGLA11G0164700, ORGLA11G0164800, ORGLA11G0164900, ORGLA11G0165200, ORGLA11G0165300, ORGLA11G0165400, ORGLA11G0165600, ORGLA11G0165800, ORGLA11G0166200, ORGLA11G0166400, ORGLA11G0166700, ORGLA11G0166900,
ORGLA11G0167300, ORGLA11G0167400, ORGLA11G0167500, ORGLA11G0167700, ORGLA11G0167900, ORGLA11G0168800, ORGLA11G0168900, ORGLA11G0169100, ORGLA11G0169300, ORGLA11G0169500, ORGLA11G0170200, ORGLA11G0170600, ORGLA11G0170800, ORGLA11G0171000, ORGLA11G0171100, ORGLA11G0171300, ORGLA11G0171400, ORGLA11G0171500, ORGLA11G0171700, ORGLA11G0171800, ORGLA11G0172100, ORGLA11G0172300, ORGLA11G0172600, ORGLA11G0172800, ORGLA11G0172900,
ORGLA11G0173300, ORGLA11G0173400, ORGLA11G0173700, ORGLA11G0174000, ORGLA11G0174800, ORGLA11G0175300, ORGLA11G0175400, ORGLA11G0175500, ORGLA11G0175600, ORGLA11G0175700, ORGLA11G0176000, ORGLA11G0176100, ORGLA11G0176200, ORGLA11G0176600, ORGLA11G0176900, ORGLA11G0177100, ORGLA11G0177300, ORGLA11G0177400, ORGLA11G0177500, ORGLA11G0178000, ORGLA11G0178100, ORGLA11G0178500, ORGLA11G0178800, ORGLA11G0179200, ORGLA11G0179700,
ORGLA11G0179800, ORGLA11G0180200, ORGLA11G0181000, ORGLA11G0181100, ORGLA11G0181600, ORGLA11G0181700, ORGLA11G0181900, ORGLA11G0182700, ORGLA11G0183200, ORGLA11G0183500, ORGLA11G0183600, ORGLA11G0183700, ORGLA11G0183800, ORGLA11G0184900, ORGLA11G0185300, ORGLA11G0186100, ORGLA11G0187000, ORGLA11G0187500, ORGLA11G0187700, ORGLA11G0187800, ORGLA11G0187900, ORGLA11G0188200, ORGLA11G0188400, ORGLA11G0188500, ORGLA11G0188600,
ORGLA11G0189200, ORGLA11G0189300, ORGLA11G0189500, ORGLA11G0189800, ORGLA11G0189900, ORGLA11G0190100, ORGLA11G0190200, ORGLA11G0197200, ORGLA11G0197700, ORGLA11G0198100, ORGLA11G0198500, ORGLA11G0198700, ORGLA11G0198800, ORGLA11G0198900, ORGLA11G0199000, ORGLA11G0199100, ORGLA11G0199400, ORGLA11G0199800, ORGLA11G0199900, ORGLA11G0200100, ORGLA11G0200500, ORGLA11G0200800, ORGLA11G0201000, ORGLA11G0201300, ORGLA11G0201700,
ORGLA11G0201800, ORGLA11G0202700, ORGLA11G0202900, ORGLA11G0203000, ORGLA11G0203100, ORGLA11G0203200, ORGLA11G0203300, ORGLA11G0203400, ORGLA11G0203600, ORGLA11G0203700, ORGLA11G0203800, ORGLA11G0204700, ORGLA11G0204900, ORGLA11G0205500, ORGLA11G0206300, ORGLA11G0206500, ORGLA11G0207000, ORGLA11G0207600, ORGLA11G0208000, ORGLA11G0208200, ORGLA11G0208800, ORGLA11G0209200, ORGLA11G0209500, ORGLA11G0209600, ORGLA11G0209700,
ORGLA11G0209800, ORGLA11G0210400, ORGLA11G0210500, ORGLA11G0212000, ORGLA11G0212100, ORGLA11G0212200, ORGLA11G0212300, ORGLA11G0212400, ORGLA11G0212800, ORGLA11G0213200, ORGLA11G0213300, ORGLA11G0213400, ORGLA11G0213500, ORGLA11G0213600, ORGLA11G0213700, ORGLA11G0213900, ORGLA11G0214300, ORGLA11G0214400, ORGLA11G0214500, ORGLA11G0214900, ORGLA11G0215100, ORGLA11G0215400, ORGLA11G0215600, ORGLA11G0215900, ORGLA11G0216000,
ORGLA11G0216900, ORGLA11G0217000, ORGLA11G0217100, ORGLA11G0217300, ORGLA11G0217600, ORGLA11G0217800, ORGLA11G0218100, ORGLA11G0218300, ORGLA11G0218500, ORGLA11G0218700, ORGLA11G0218800, ORGLA11G0219000, ORGLA11G0219200, ORGLA11G0219400, ORGLA11G0219500, ORGLA11G0219600, ORGLA11G0219700, ORGLA11G0219800, ORGLA11G0219900, ORGLA11G0220000, ORGLA11G0220100, ORGLA11G0220300, ORGLA11G0220900, ORGLA11G0221200, ORGLA11G0221400,
ORGLA11G0221500, ORGLA11G0221600, ORGLA11G0221700, ORGLA11G0221900, ORGLA11G0222100, ORGLA11G0222300, ORGLA11G0222400, ORGLA11G0222500, ORGLA11G0223100, ORGLA11G0223400, ORGLA11G0223500, ORGLA12G0000200, ORGLA12G0000300, ORGLA12G0000400, ORGLA12G0000500, ORGLA12G0000600, ORGLA12G0000800, ORGLA12G0000900, ORGLA12G0001300, ORGLA12G0001400, ORGLA12G0001500, ORGLA12G0001800, ORGLA12G0001900, ORGLA12G0002000, ORGLA12G0002300,
ORGLA12G0002500, ORGLA12G0002600, ORGLA12G0002700, ORGLA12G0002800, ORGLA12G0002900, ORGLA12G0003100, ORGLA12G0003200, ORGLA12G0003500, ORGLA12G0004100, ORGLA12G0004200, ORGLA12G0004300, ORGLA12G0004400, ORGLA12G0004800, ORGLA12G0005200, ORGLA12G0005400, ORGLA12G0005600, ORGLA12G0005700, ORGLA12G0006100, ORGLA12G0006200, ORGLA12G0006300, ORGLA12G0006400, ORGLA12G0006700, ORGLA12G0006800, ORGLA12G0007000, ORGLA12G0007400,
ORGLA12G0007700, ORGLA12G0008200, ORGLA12G0008300, ORGLA12G0008500, ORGLA12G0008600, ORGLA12G0009200, ORGLA12G0009300, ORGLA12G0009400, ORGLA12G0009500, ORGLA12G0009600, ORGLA12G0010400, ORGLA12G0010600, ORGLA12G0010700, ORGLA12G0010800, ORGLA12G0011400, ORGLA12G0011500, ORGLA12G0011800, ORGLA12G0011900, ORGLA12G0012000, ORGLA12G0012100, ORGLA12G0012400, ORGLA12G0012500, ORGLA12G0012600, ORGLA12G0012700, ORGLA12G0012800,
ORGLA12G0013000, ORGLA12G0013200, ORGLA12G0014100, ORGLA12G0014400, ORGLA12G0014600, ORGLA12G0014900, ORGLA12G0015100, ORGLA12G0015200, ORGLA12G0016200, ORGLA12G0016300, ORGLA12G0016400, ORGLA12G0016600, ORGLA12G0016900, ORGLA12G0017500, ORGLA12G0017600, ORGLA12G0017700, ORGLA12G0018100, ORGLA12G0018300, ORGLA12G0018400, ORGLA12G0018500, ORGLA12G0018700, ORGLA12G0019000, ORGLA12G0019100, ORGLA12G0020500, ORGLA12G0020600,
ORGLA12G0020800, ORGLA12G0020900, ORGLA12G0021000, ORGLA12G0021200, ORGLA12G0021300, ORGLA12G0021600, ORGLA12G0021700, ORGLA12G0021900, ORGLA12G0022300, ORGLA12G0022400, ORGLA12G0022700, ORGLA12G0022800, ORGLA12G0022900, ORGLA12G0023000, ORGLA12G0023100, ORGLA12G0023800, ORGLA12G0024500, ORGLA12G0024600, ORGLA12G0024700, ORGLA12G0024900, ORGLA12G0025100, ORGLA12G0025200, ORGLA12G0025300, ORGLA12G0025500, ORGLA12G0025700,
ORGLA12G0026400, ORGLA12G0026500, ORGLA12G0027000, ORGLA12G0027100, ORGLA12G0027300, ORGLA12G0027400, ORGLA12G0027500, ORGLA12G0027700, ORGLA12G0028000, ORGLA12G0028100, ORGLA12G0028200, ORGLA12G0028300, ORGLA12G0028400, ORGLA12G0028500, ORGLA12G0028700, ORGLA12G0028800, ORGLA12G0028900, ORGLA12G0029200, ORGLA12G0029300, ORGLA12G0029400, ORGLA12G0029500, ORGLA12G0029700, ORGLA12G0030100, ORGLA12G0030200, ORGLA12G0030600,
ORGLA12G0030800, ORGLA12G0031000, ORGLA12G0031200, ORGLA12G0031300, ORGLA12G0031400, ORGLA12G0031500, ORGLA12G0031700, ORGLA12G0031800, ORGLA12G0032000, ORGLA12G0032300, ORGLA12G0032800, ORGLA12G0032900, ORGLA12G0033000, ORGLA12G0033100, ORGLA12G0033200, ORGLA12G0033300, ORGLA12G0033500, ORGLA12G0033800, ORGLA12G0033900, ORGLA12G0034100, ORGLA12G0034200, ORGLA12G0034300, ORGLA12G0034500, ORGLA12G0034600, ORGLA12G0034700,
ORGLA12G0034800, ORGLA12G0035100, ORGLA12G0035200, ORGLA12G0035400, ORGLA12G0035500, ORGLA12G0035600, ORGLA12G0035700, ORGLA12G0035800, ORGLA12G0036500, ORGLA12G0036600, ORGLA12G0036700, ORGLA12G0036800, ORGLA12G0037000, ORGLA12G0037100, ORGLA12G0037200, ORGLA12G0037500, ORGLA12G0037700, ORGLA12G0037900, ORGLA12G0038400, ORGLA12G0038500, ORGLA12G0038600, ORGLA12G0038800, ORGLA12G0038900, ORGLA12G0039000, ORGLA12G0039100,
ORGLA12G0039200, ORGLA12G0039500, ORGLA12G0039600, ORGLA12G0039900, ORGLA12G0040100, ORGLA12G0040200, ORGLA12G0040400, ORGLA12G0040700, ORGLA12G0040800, ORGLA12G0040900, ORGLA12G0041100, ORGLA12G0041300, ORGLA12G0041400, ORGLA12G0041600, ORGLA12G0041700, ORGLA12G0041800, ORGLA12G0041900, ORGLA12G0042000, ORGLA12G0042100, ORGLA12G0042200, ORGLA12G0042600, ORGLA12G0042700, ORGLA12G0043000, ORGLA12G0043100, ORGLA12G0043200,
ORGLA12G0043300, ORGLA12G0043700, ORGLA12G0043800, ORGLA12G0044000, ORGLA12G0044100, ORGLA12G0044200, ORGLA12G0044300, ORGLA12G0044400, ORGLA12G0044500, ORGLA12G0044600, ORGLA12G0044900, ORGLA12G0045000, ORGLA12G0045100, ORGLA12G0045300, ORGLA12G0045500, ORGLA12G0045700, ORGLA12G0045800, ORGLA12G0045900, ORGLA12G0046000, ORGLA12G0046400, ORGLA12G0046500, ORGLA12G0046600, ORGLA12G0046700, ORGLA12G0047000, ORGLA12G0047100,
ORGLA12G0047500, ORGLA12G0047600, ORGLA12G0047700, ORGLA12G0048500, ORGLA12G0048600, ORGLA12G0048700, ORGLA12G0048900, ORGLA12G0049100, ORGLA12G0049200, ORGLA12G0049300, ORGLA12G0049700, ORGLA12G0049800, ORGLA12G0049900, ORGLA12G0050200, ORGLA12G0050500, ORGLA12G0051100, ORGLA12G0051400, ORGLA12G0051500, ORGLA12G0051600, ORGLA12G0051900, ORGLA12G0052100, ORGLA12G0052700, ORGLA12G0052900, ORGLA12G0053100, ORGLA12G0053300,
ORGLA12G0053400, ORGLA12G0053500, ORGLA12G0054000, ORGLA12G0054100, ORGLA12G0054300, ORGLA12G0054500, ORGLA12G0054800, ORGLA12G0054900, ORGLA12G0055000, ORGLA12G0055100, ORGLA12G0056000, ORGLA12G0056200, ORGLA12G0056900, ORGLA12G0057100, ORGLA12G0057400, ORGLA12G0057600, ORGLA12G0058000, ORGLA12G0058200, ORGLA12G0058500, ORGLA12G0058800, ORGLA12G0059300, ORGLA12G0059400, ORGLA12G0059500, ORGLA12G0059600, ORGLA12G0059700,
ORGLA12G0060200, ORGLA12G0060300, ORGLA12G0060400, ORGLA12G0060600, ORGLA12G0060700, ORGLA12G0061000, ORGLA12G0061100, ORGLA12G0061400, ORGLA12G0061700, ORGLA12G0061800, ORGLA12G0062100, ORGLA12G0062200, ORGLA12G0062500, ORGLA12G0062800, ORGLA12G0062900, ORGLA12G0063100, ORGLA12G0063200, ORGLA12G0063300, ORGLA12G0064400, ORGLA12G0064800, ORGLA12G0064900, ORGLA12G0065000, ORGLA12G0065600, ORGLA12G0066000, ORGLA12G0066200,
ORGLA12G0066600, ORGLA12G0066800, ORGLA12G0066900, ORGLA12G0067400, ORGLA12G0067500, ORGLA12G0067600, ORGLA12G0067700, ORGLA12G0068100, ORGLA12G0068200, ORGLA12G0068300, ORGLA12G0068400, ORGLA12G0068700, ORGLA12G0069000, ORGLA12G0069100, ORGLA12G0069300, ORGLA12G0069500, ORGLA12G0071400, ORGLA12G0071600, ORGLA12G0071700, ORGLA12G0071900, ORGLA12G0072000, ORGLA12G0072100, ORGLA12G0072200, ORGLA12G0072500, ORGLA12G0072800,
ORGLA12G0073300, ORGLA12G0073900, ORGLA12G0074400, ORGLA12G0074500, ORGLA12G0075000, ORGLA12G0075100, ORGLA12G0075300, ORGLA12G0075400, ORGLA12G0075700, ORGLA12G0075800, ORGLA12G0075900, ORGLA12G0076000, ORGLA12G0076600, ORGLA12G0077200, ORGLA12G0077500, ORGLA12G0077600, ORGLA12G0077700, ORGLA12G0077900, ORGLA12G0078200, ORGLA12G0078400, ORGLA12G0078500, ORGLA12G0078600, ORGLA12G0079100, ORGLA12G0079300, ORGLA12G0080100,
ORGLA12G0080400, ORGLA12G0080500, ORGLA12G0080700, ORGLA12G0080900, ORGLA12G0081300, ORGLA12G0081400, ORGLA12G0081500, ORGLA12G0081600, ORGLA12G0082400, ORGLA12G0082500, ORGLA12G0082700, ORGLA12G0082900, ORGLA12G0083200, ORGLA12G0083300, ORGLA12G0083400, ORGLA12G0083600, ORGLA12G0083700, ORGLA12G0083900, ORGLA12G0084000, ORGLA12G0084100, ORGLA12G0084300, ORGLA12G0085000, ORGLA12G0085600, ORGLA12G0085800, ORGLA12G0086500,
ORGLA12G0086800, ORGLA12G0087100, ORGLA12G0087400, ORGLA12G0087600, ORGLA12G0088000, ORGLA12G0088300, ORGLA12G0088400, ORGLA12G0088600, ORGLA12G0088700, ORGLA12G0088800, ORGLA12G0089000, ORGLA12G0089400, ORGLA12G0089500, ORGLA12G0089600, ORGLA12G0089700, ORGLA12G0090000, ORGLA12G0090400, ORGLA12G0091000, ORGLA12G0091200, ORGLA12G0091700, ORGLA12G0091800, ORGLA12G0092200, ORGLA12G0092400, ORGLA12G0093000, ORGLA12G0093200,
ORGLA12G0093300, ORGLA12G0093500, ORGLA12G0093800, ORGLA12G0094100, ORGLA12G0094400, ORGLA12G0094500, ORGLA12G0094600, ORGLA12G0094800, ORGLA12G0095400, ORGLA12G0095900, ORGLA12G0096300, ORGLA12G0096400, ORGLA12G0096700, ORGLA12G0096800, ORGLA12G0096900, ORGLA12G0097100, ORGLA12G0098100, ORGLA12G0098300, ORGLA12G0098600, ORGLA12G0098800, ORGLA12G0098900, ORGLA12G0099500, ORGLA12G0099600, ORGLA12G0099700, ORGLA12G0100800,
ORGLA12G0101200, ORGLA12G0101600, ORGLA12G0101800, ORGLA12G0102000, ORGLA12G0102900, ORGLA12G0103100, ORGLA12G0103400, ORGLA12G0103600, ORGLA12G0103700, ORGLA12G0103800, ORGLA12G0104100, ORGLA12G0104200, ORGLA12G0104300, ORGLA12G0105700, ORGLA12G0106200, ORGLA12G0106300, ORGLA12G0106900, ORGLA12G0107000, ORGLA12G0107200, ORGLA12G0108100, ORGLA12G0108400, ORGLA12G0108500, ORGLA12G0108800, ORGLA12G0108900, ORGLA12G0109100,
ORGLA12G0109400, ORGLA12G0110100, ORGLA12G0110600, ORGLA12G0111200, ORGLA12G0111300, ORGLA12G0112000, ORGLA12G0112200, ORGLA12G0112400, ORGLA12G0112600, ORGLA12G0113000, ORGLA12G0113600, ORGLA12G0113700, ORGLA12G0113800, ORGLA12G0114000, ORGLA12G0114100, ORGLA12G0114300, ORGLA12G0114400, ORGLA12G0114800, ORGLA12G0114900, ORGLA12G0115100, ORGLA12G0115400, ORGLA12G0115500, ORGLA12G0115700, ORGLA12G0115800, ORGLA12G0116000,
ORGLA12G0116300, ORGLA12G0116700, ORGLA12G0116800, ORGLA12G0116900, ORGLA12G0117000, ORGLA12G0117100, ORGLA12G0117300, ORGLA12G0117400, ORGLA12G0117900, ORGLA12G0118000, ORGLA12G0118200, ORGLA12G0118400, ORGLA12G0118600, ORGLA12G0118700, ORGLA12G0119000, ORGLA12G0119100, ORGLA12G0120100, ORGLA12G0120200, ORGLA12G0120300, ORGLA12G0120400, ORGLA12G0120500, ORGLA12G0120600, ORGLA12G0120700, ORGLA12G0120900, ORGLA12G0121000,
ORGLA12G0121100, ORGLA12G0121800, ORGLA12G0122300, ORGLA12G0122600, ORGLA12G0122700, ORGLA12G0123100, ORGLA12G0123200, ORGLA12G0123300, ORGLA12G0123400, ORGLA12G0123500, ORGLA12G0123900, ORGLA12G0124100, ORGLA12G0124300, ORGLA12G0124400, ORGLA12G0124500, ORGLA12G0125400, ORGLA12G0125500, ORGLA12G0125600, ORGLA12G0125700, ORGLA12G0125800, ORGLA12G0125900, ORGLA12G0126000, ORGLA12G0126100, ORGLA12G0126300, ORGLA12G0126400,
ORGLA12G0126800, ORGLA12G0126900, ORGLA12G0127200, ORGLA12G0127300, ORGLA12G0127600, ORGLA12G0127700, ORGLA12G0127800, ORGLA12G0128000, ORGLA12G0128100, ORGLA12G0128500, ORGLA12G0129000, ORGLA12G0129500, ORGLA12G0129700, ORGLA12G0129800, ORGLA12G0129900, ORGLA12G0130000, ORGLA12G0130100, ORGLA12G0130300, ORGLA12G0130500, ORGLA12G0130700, ORGLA12G0130800, ORGLA12G0130900, ORGLA12G0131100, ORGLA12G0131200, ORGLA12G0131300,
ORGLA12G0131700, ORGLA12G0132300, ORGLA12G0132400, ORGLA12G0132500, ORGLA12G0132600, ORGLA12G0132700, ORGLA12G0132900, ORGLA12G0133100, ORGLA12G0133400, ORGLA12G0133600, ORGLA12G0133700, ORGLA12G0133800, ORGLA12G0133900, ORGLA12G0134100, ORGLA12G0134300, ORGLA12G0134500, ORGLA12G0135100, ORGLA12G0135200, ORGLA12G0135300, ORGLA12G0135500, ORGLA12G0135600, ORGLA12G0135700, ORGLA12G0135800, ORGLA12G0135900, ORGLA12G0136000,
ORGLA12G0136200, ORGLA12G0136300, ORGLA12G0136400, ORGLA12G0136500, ORGLA12G0136600, ORGLA12G0136700, ORGLA12G0136900, ORGLA12G0137500, ORGLA12G0137700, ORGLA12G0138000, ORGLA12G0138200, ORGLA12G0138300, ORGLA12G0138500, ORGLA12G0138600, ORGLA12G0139400, ORGLA12G0139500, ORGLA12G0139600, ORGLA12G0139700, ORGLA12G0139800, ORGLA12G0140100, ORGLA12G0140300, ORGLA12G0140400, ORGLA12G0140600, ORGLA12G0140800, ORGLA12G0141000,
ORGLA12G0141200, ORGLA12G0141300, ORGLA12G0141500, ORGLA12G0141700, ORGLA12G0141800, ORGLA12G0141900, ORGLA12G0142000, ORGLA12G0142100, ORGLA12G0142200, ORGLA12G0142400, ORGLA12G0142500, ORGLA12G0142600, ORGLA12G0142700, ORGLA12G0142800, ORGLA12G0143100, ORGLA12G0143200, ORGLA12G0143300, ORGLA12G0143400, ORGLA12G0144000, ORGLA12G0144100, ORGLA12G0144200, ORGLA12G0144300, ORGLA12G0144500, ORGLA12G0144600, ORGLA12G0144700,
ORGLA12G0145200, ORGLA12G0145400, ORGLA12G0145700, ORGLA12G0145800, ORGLA12G0145900, ORGLA12G0146000, ORGLA12G0146400, ORGLA12G0146500, ORGLA12G0146600, ORGLA12G0146700, ORGLA12G0146800, ORGLA12G0146900, ORGLA12G0147100, ORGLA12G0147400, ORGLA12G0147700, ORGLA12G0148000, ORGLA12G0148100, ORGLA12G0148200, ORGLA12G0148300, ORGLA12G0148500, ORGLA12G0148800, ORGLA12G0148900, ORGLA12G0149100, ORGLA12G0149200, ORGLA12G0149300,
ORGLA12G0149600, ORGLA12G0149700, ORGLA12G0149800, ORGLA12G0150000, ORGLA12G0150500, ORGLA12G0150700, ORGLA12G0150800, ORGLA12G0150900, ORGLA12G0151100, ORGLA12G0151200, ORGLA12G0151700, ORGLA12G0151900, ORGLA12G0152000, ORGLA12G0152300, ORGLA12G0152400, ORGLA12G0152700, ORGLA12G0152800, ORGLA12G0153000, ORGLA12G0153200, ORGLA12G0153600, ORGLA12G0153800, ORGLA12G0154200, ORGLA12G0154500, ORGLA12G0154700, ORGLA12G0154800,
ORGLA12G0155000, ORGLA12G0155100, ORGLA12G0155200, ORGLA12G0155300, ORGLA12G0155400, ORGLA12G0155500, ORGLA12G0155700, ORGLA12G0155900, ORGLA12G0156300, ORGLA12G0156400, ORGLA12G0156800, ORGLA12G0156900, ORGLA12G0157000, ORGLA12G0157100, ORGLA12G0157300, ORGLA12G0157400, ORGLA12G0157900, ORGLA12G0158000, ORGLA12G0158600, ORGLA12G0158700, ORGLA12G0158800, ORGLA12G0158900, ORGLA12G0159100, ORGLA12G0159200, ORGLA12G0159400,
ORGLA12G0159500, ORGLA12G0159700, ORGLA12G0159800, ORGLA12G0160100, ORGLA12G0160200, ORGLA12G0160800, ORGLA12G0160900, ORGLA12G0161000, ORGLA12G0161100, ORGLA12G0161300, ORGLA12G0161400, ORGLA12G0161500, ORGLA12G0161600, ORGLA12G0161700, ORGLA12G0161900, ORGLA12G0162100, ORGLA12G0162300, ORGLA12G0162600, ORGLA12G0162800, ORGLA12G0162900, ORGLA12G0163000, ORGLA12G0163200, ORGLA12G0163800, ORGLA12G0163900, ORGLA12G0164200,
ORGLA12G0164300, ORGLA12G0164400, ORGLA12G0164500, ORGLA12G0164600, ORGLA12G0164700, ORGLA12G0164800, ORGLA12G0165000, ORGLA12G0165100, ORGLA12G0165200, ORGLA12G0165400, ORGLA12G0165500, ORGLA12G0165600, ORGLA12G0165700, ORGLA12G0165800, ORGLA12G0166300, ORGLA12G0166400, ORGLA12G0166500, ORGLA12G0166700, ORGLA12G0166800, ORGLA12G0167400, ORGLA12G0167500, ORGLA12G0167600, ORGLA12G0167700, ORGLA12G0167800, ORGLA12G0167900,
ORGLA12G0168800, ORGLA12G0168900, ORGLA12G0169100, ORGLA12G0169700, ORGLA12G0169800, ORGLA12G0170100, ORGLA12G0170200, ORGLA12G0170300, ORGLA12G0170400, ORGLA12G0170500, ORGLA12G0170700, ORGLA12G0170800, ORGLA12G0171000, ORGLA12G0171100, ORGLA12G0171400, ORGLA12G0172000, ORGLA12G0172100, ORGLA12G0172500, ORGLA12G0172600, ORGLA12G0173100, ORGLA12G0173300, ORGLA12G0173500, ORGLA12G0173700, ORGLA12G0173800, ORGLA12G0174000,
ORGLA12G0174200, ORGLA12G0174300, ORGLA12G0174800, ORGLA12G0175000, ORGLA12G0175100, ORGLA12G0175200, ORGLA12G0175300, ORGLA12G0175400, ORGLA12G0176100, ORGLA12G0176300, ORGLA12G0176400, ORGLA12G0176800, ORGLA12G0177100, ORGLA12G0177200, ORGLA12G0177300, ORGLA12G0177900, ORGLA12G0178100, ORGLA12G0178300, ORGLA12G0178400, ORGLA12G0179700, ORGLA12G0179800, ORGLA12G0179900, ORGLA12G0180200, ORGLA12G0180300, ORGLA12G0180400,
ORGLA12G0180600, ORGLA12G0180700, ORGLA12G0181000, ORGLA12G0181300, ORGLA12G0181500, ORGLA12G0181700, ORGLA12G0181900, ORGLA12G0182000, ORGLA12G0182200, ORGLA12G0182900, ORGLA12G0183100, ORGLA12G0183200, ORGLA12G0183800, ORGLA12G0184100, ORGLA12G0184200, ORGLA12G0184800, ORGLA12G0184900, ORGLA12G0185100, ORGLA12G0185200, ORGLA12G0185800, ORGLA12G0186000, ORGLA12G0186800, ORGLA12G0187700, ORGLA12G0188000, ORGLA12G0188700,
ORGLA12G0189600, ORGLA12G0189800, ORGLA12G0190300, ORGLA12G0190900, ORGLA12G0191500, ORGLA12G0191800, ORGLA12G0191900, ORGLA12G0192100, ORGLA12G0193600, ORGLA12G0193900, ORGLA12G0194100, ORGLA12G0195800, ORGLA12G0195900, ORGLA12G0196300, ORGLA12G0196400, ORGLA12G0196500, ORGLA12G0196700, ORGLA12G0196900, ORGLA12G0197100, ORGLA12G0197200, ORGLA12G0197300, ORGLA12G0197400, ORGLA12G0197500, ORGLA12G0197600, ORGLA12G0197800,
ORGLA12G0198100, ORGLA12G0198200, ORGLA12G0198300, ORGLA12G0198400, ORGLA12G0198500, ORGLA12G0198600, ORGLA12G0198800, ORGLA12G0199000, ORGLA12G0199300, ORGLA12G0199500, ORGLA12G0199700, ORGLA12G0199900, ORGLA12G0200100, ORGLA12G0200200, ORGLA12G0200300, ORGLA12G0200500, ORGLA12G0200900, ORGLA12G0201000, ORGLA12G0201200, ORGLA12G0201400, ORGLA12G0201500, ORGLA12G0201700, ORGLA12G0201800, ORGLA12G0202100, ORGLA12G0202200,
ORGLA12G0202600, ORGLA12G0203000, ORGLA12G0203300, ORGLA12G0203400, ORGLA12G0203600, ORGLA12G0203700, ORGLA12G0204000, ORGLA12G0204200, ORGLA12G0204300, ORGLA12G0204600, ORGLA12G0204800, ORGLA12G0204900, ORGLA12G0205000, ORGLA12G0205100, ORGLA12G0205300, ORGLA12G0205500, ORGLA12G0205600, ORGLA12G0205900, ORGLA12G0206000, ORGLA12G0206400, ORGLA12G0206600, ORGLA12G0207000, ORGLA12G0207400, ORGLA12G0207500, ORGLA12G0207600,
ORGLA12G0207700, PFK, PFP-ALPHA, PSD2, RBCS, TOP6A
